L-valine biosynthesis in Lysobacter capsici AZ78

Class: Amino-acid biosynthesis. Proteins placed by automatic annotation (unreviewed entries).

Sub-pathway: L-valine from pyruvate
Step 1 of 4: acetolactate synthase (EC 2.2.1.6). Genes: AZ78_2148 (A0A125MMV6)
  2 pyruvate + H(+) = (2S)-2-acetolactate + CO2 [RHEA:25249]
Step 2 of 4: ketol-acid reductoisomerase (NADP(+)) (EC 1.1.1.86); ketol-acid reductoisomerase [NAD(P)(+)] (EC 1.1.1.383). Genes: ilvC (AZ78_2147, A0A125MMV4)
  (2R)-2,3-dihydroxy-3-methylbutanoate + NADP(+) = (2S)-2-acetolactate + NADPH + H(+) [RHEA:22068]
  (2R,3R)-2,3-dihydroxy-3-methylpentanoate + NADP(+) = (S)-2-ethyl-2-hydroxy-3-oxobutanoate + NADPH + H(+) [RHEA:13493]
Step 3 of 4: dihydroxy-acid dehydratase (EC 4.2.1.9). Genes: ilvD (AZ78_2146, A0A125MMV5)
  (2R)-2,3-dihydroxy-3-methylbutanoate = 3-methyl-2-oxobutanoate + H2O [RHEA:24809]
  (2R,3R)-2,3-dihydroxy-3-methylpentanoate = (S)-3-methyl-2-oxopentanoate + H2O [RHEA:27694]
Step 4 of 4: branched-chain-amino-acid transaminase (EC 2.6.1.42). Genes: ilvE (AZ78_1933, A0A108U8B3)
  L-leucine + 2-oxoglutarate = 4-methyl-2-oxopentanoate + L-glutamate [RHEA:18321]
  L-valine + 2-oxoglutarate = 3-methyl-2-oxobutanoate + L-glutamate [RHEA:24813]
  L-isoleucine + 2-oxoglutarate = (S)-3-methyl-2-oxopentanoate + L-glutamate [RHEA:24801]
